Protein homeostasis > proteolysis > serine-type peptidase activities > S8-class protease (subtilisin) families > protease (SBT1)
Hordeum vulgare, MapMan bin assignment (PLAZA 5.0)

Identifier: 19.4.2.1.1
Parent bin: Protein homeostasis > proteolysis > serine-type peptidase activities > S8-class protease (subtilisin) families

Genes assigned to this bin (14):
Horvu_MOREX_1H01G480700, Horvu_MOREX_2H01G577300, Horvu_MOREX_3H01G508500, Horvu_MOREX_3H01G514100, Horvu_MOREX_3H01G580100, Horvu_MOREX_4H01G084600, Horvu_MOREX_4H01G357700, Horvu_MOREX_4H01G388600, Horvu_MOREX_4H01G460400, Horvu_MOREX_5H01G355200, Horvu_MOREX_5H01G578800, Horvu_MOREX_6H01G512100, Horvu_MOREX_7H01G252200, Horvu_MOREX_7H01G655300
